L-arginine biosynthesis in Sedimenticola selenatireducens

Class: Amino-acid biosynthesis. Proteins placed by automatic annotation (unreviewed entries).

Sub-pathway: N(2)-acetyl-L-ornithine from L-glutamate
Step 1 of 4: amino-acid N-acetyltransferase (EC 2.3.1.1). Genes: argA (FHP88_01735, A0A557SLW9)
  L-glutamate + acetyl-CoA = N-acetyl-L-glutamate + CoA + H(+) [RHEA:24292]
Step 1 of 4: amino-acid N-acetyltransferase (EC 2.3.1.1); glutamate N-acetyltransferase (EC 2.3.1.35). Genes: argJ (FHP88_15095, A0A557S048)
  L-glutamate + acetyl-CoA = N-acetyl-L-glutamate + CoA + H(+) [RHEA:24292]
  N(2)-acetyl-L-ornithine + L-glutamate = N-acetyl-L-glutamate + L-ornithine [RHEA:15349]
Step 2 of 4: acetylglutamate kinase (EC 2.7.2.8). Genes: argB (FHP88_06405, A0A558DUC8)
  N-acetyl-L-glutamate + ATP = N-acetyl-L-glutamyl 5-phosphate + ADP [RHEA:14629]
Step 3 of 4: N-acetyl-gamma-glutamyl-phosphate reductase (EC 1.2.1.38). Genes: argC (FHP88_12810, A0A558DV01)
  N-acetyl-L-glutamate 5-semialdehyde + phosphate + NADP(+) = N-acetyl-L-glutamyl 5-phosphate + NADPH + H(+) [RHEA:21588]
Step 4 of 4: acetylornithine transaminase (EC 2.6.1.11). Genes: argD (FHP88_15205, A0A558DXF1)
  N(2)-acetyl-L-ornithine + 2-oxoglutarate = N-acetyl-L-glutamate 5-semialdehyde + L-glutamate [RHEA:18049]

Sub-pathway: carbamoyl phosphate from bicarbonate
Step 1 of 1: carbamoyl-phosphate synthase (glutamine-hydrolyzing) (EC 6.3.5.5). Genes: carA (FHP88_14485, A0A558DKI4)
  hydrogencarbonate + L-glutamine + 2 ATP + H2O = carbamoyl phosphate + L-glutamate + 2 ADP + phosphate + 2 H(+) [RHEA:18633]
  L-glutamine + H2O = L-glutamate + NH4(+) [RHEA:15889]
Step 1 of 1: carbamoyl-phosphate synthase (glutamine-hydrolyzing) (EC 6.3.5.5); carbamoyl-phosphate synthase (ammonia) (EC 6.3.4.16). Genes: carB (FHP88_14490, A0A557S1C8)
  hydrogencarbonate + L-glutamine + 2 ATP + H2O = carbamoyl phosphate + L-glutamate + 2 ADP + phosphate + 2 H(+) [RHEA:18633]
  hydrogencarbonate + NH4(+) + 2 ATP = carbamoyl phosphate + 2 ADP + phosphate + 2 H(+) [RHEA:18029]

Sub-pathway: L-arginine from L-ornithine and carbamoyl phosphate
Step 2 of 3: argininosuccinate synthase (EC 6.3.4.5). Genes: argG (FHP88_10300, A0A558DN05)
  L-citrulline + L-aspartate + ATP = 2-(N(omega)-L-arginino)succinate + AMP + diphosphate + H(+) [RHEA:10932]
Step 3 of 3: argininosuccinate lyase (EC 4.3.2.1). Genes: argH (FHP88_05595, A0A558DTG6)
  2-(N(omega)-L-arginino)succinate = fumarate + L-arginine [RHEA:24020]
